Receptor: LRP1
Organism: Canis lupus familiaris

Ligands in cell-cell communication lists:
1. A2M: listed by ConnectomeDB2025; inferred from the human pair; PMID 10652313, 12194978, 1702392
2. ADAMTS1: listed by ConnectomeDB2025; inferred from the human pair; PMID 36028175
3. APOC3 (Apolipoprotein C-III): listed by ConnectomeDB2025; inferred from the human pair; PMID 27400128
4. APOE (Apolipoprotein E): listed by ConnectomeDB2025; inferred from the human pair; PMID 22622580, 2779654, 31677479
5. APP (Amyloid-beta precursor protein (Fragment)): listed by ConnectomeDB2025; inferred from the human pair; PMID 12212791, 7543026
6. C1QA: listed by ConnectomeDB2025; inferred from the human pair; PMID 11560994
7. C1QB: listed by ConnectomeDB2025; inferred from the human pair; PMID 11560994
8. C3: listed by ConnectomeDB2025; inferred from the human pair; PMID 10608878
9. C4BPA: listed by ConnectomeDB2025; inferred from the human pair; PMID 11705989
10. CALR (Calreticulin (Fragment)): listed by ConnectomeDB2025; inferred from the human pair; PMID 16239148, 22045000, 22234309
11. CCN1: listed by ConnectomeDB2025; inferred from the human pair; PMID 22363611
12. CCN2: listed by ConnectomeDB2025; inferred from the human pair; PMID 14585398
13. CEMIP: listed by ConnectomeDB2025; inferred from the human pair; PMID 36028175
14. F8 (Coagulation factor VIII): listed by ConnectomeDB2025; inferred from the human pair; PMID 12522143
15. F9 (Coagulation factor IX): listed by ConnectomeDB2025; inferred from the human pair; PMID 12522212
16. FCN2: listed by ConnectomeDB2025; inferred from the human pair; PMID 21054788
17. HGFAC (Hepatocyte growth factor activator serine proteases): listed by ConnectomeDB2025; inferred from the human pair; PMID 36028175
18. HMGB1 (High mobility group protein B1): listed by ConnectomeDB2025; inferred from the human pair; PMID 36028175
19. HMGB2: listed by ConnectomeDB2025; inferred from the human pair; PMID 36028175
20. HPX: listed by ConnectomeDB2025; inferred from the human pair; PMID 15947085
21. HSP70: listed by ConnectomeDB2025; inferred from the human pair; PMID 11290339
22. HSP90AA1: listed by ConnectomeDB2025; inferred from the human pair; PMID 11290339, 31273033
23. HSP90B1 (Endoplasmin): listed by ConnectomeDB2025; inferred from the human pair; PMID 11248808, 11290339
24. HSPA4 (Heat shock 70 kDa protein 4): listed by ConnectomeDB2025; inferred from the human pair; PMID 27925208
25. IGFBP7: listed by ConnectomeDB2025; inferred from the human pair; PMID 36028175
26. LIF: listed by ConnectomeDB2025; inferred from the human pair; PMID 36028175
27. LIPC: listed by ConnectomeDB2025; inferred from the human pair; PMID 7721852
28. LPL: listed by ConnectomeDB2025; inferred from the human pair; PMID 1281473, 7510694, 7989348
29. LRPAP1: listed by ConnectomeDB2025; inferred from the human pair; PMID 1374383, 1718973
30. LTF: listed by ConnectomeDB2025; inferred from the human pair; PMID 1464627, 15178744
31. MDK: listed by ConnectomeDB2025; inferred from the human pair; PMID 10772929
32. MMP1: listed by ConnectomeDB2025; inferred from the human pair; PMID 32694578, 32702237
33. MMP13: listed by ConnectomeDB2025; inferred from the human pair; PMID 10514495, 32694578
34. MMP9 (Matrix metalloproteinase-9): listed by ConnectomeDB2025; inferred from the human pair; PMID 11279011
35. PDGFB (Platelet-derived growth factor subunit B): listed by ConnectomeDB2025; inferred from the human pair; PMID 11854294
36. PLAT: listed by ConnectomeDB2025; inferred from the human pair; PMID 1502153
37. PLAU: listed by ConnectomeDB2025; inferred from the human pair; PMID 10896774, 8490961
38. PLAUR: listed by ConnectomeDB2025; inferred from the human pair; PMID 10896774
39. PSAP: listed by ConnectomeDB2025; inferred from the human pair; PMID 9707421
40. SERPINA1: listed by ConnectomeDB2025; inferred from the human pair; PMID 8626456
41. SERPINC1: listed by ConnectomeDB2025; inferred from the human pair; PMID 8626456
42. SERPIND1: listed by ConnectomeDB2025; inferred from the human pair; PMID 8626456
43. SERPINE1: listed by ConnectomeDB2025; inferred from the human pair; PMID 10896774, 15001579, 31792055, 8626514
44. SERPINE2: listed by ConnectomeDB2025; inferred from the human pair; PMID 14596620
45. SERPING1: listed by ConnectomeDB2025; inferred from the human pair; PMID 9388254
46. SFTPD: listed by ConnectomeDB2025; inferred from the human pair; PMID 14531999
47. SLIT2: listed by ConnectomeDB2025; inferred from the human pair; PMID 36028175
48. SPARC: listed by ConnectomeDB2025; inferred from the human pair; PMID 36028175
49. TFPI: listed by ConnectomeDB2025; inferred from the human pair; PMID 8824219
50. THBS1: listed by ConnectomeDB2025; inferred from the human pair; PMID 14991768, 7775583, 9045712
51. TIMP1 (Metalloproteinase inhibitor 1): listed by ConnectomeDB2025; inferred from the human pair; PMID 11279011, 32702237
52. TIMP3: listed by ConnectomeDB2025; inferred from the human pair; PMID 32694578
53. TNFAIP6: listed by ConnectomeDB2025; inferred from the human pair; PMID 36028175
54. VWF (von Willebrand factor): listed by ConnectomeDB2025; inferred from the human pair; PMID 22234691